Organism: Terriglobus saanensis SP1PR4. Proteins placed by automatic annotation (unreviewed entries).

Sub-pathway: thiamine phosphate from 4-amino-2-methyl-5-diphosphomethylpyrimidine and 4-methyl-5-(2-phosphoethyl)-thiazole
Step 1 of 1: thiamine phosphate synthase (EC 2.5.1.3). Genes: thiE (AciPR4_2038, E8V7C9)
  4-methyl-5-(2-phosphooxyethyl)-thiazole + 4-amino-2-methyl-5-(diphosphooxymethyl)pyrimidine + H(+) = thiamine phosphate + diphosphate [RHEA:22328]
  2-(2-carboxy-4-methylthiazol-5-yl)ethyl phosphate + 4-amino-2-methyl-5-(diphosphooxymethyl)pyrimidine + 2 H(+) = thiamine phosphate + CO2 + diphosphate [RHEA:47848]
  2-[(2R,5Z)-2-carboxy-4-methylthiazol-5(2H)-ylidene]ethyl phosphate + 4-amino-2-methyl-5-(diphosphooxymethyl)pyrimidine + 2 H(+) = thiamine phosphate + CO2 + diphosphate [RHEA:47844]

Sub-pathway: thiamine diphosphate from thiamine phosphate
Step 1 of 1: thiamine-phosphate kinase (EC 2.7.4.16). Genes: thiL (AciPR4_3457, E8UXX7)
  thiamine phosphate + ATP = thiamine diphosphate + ADP [RHEA:15913]

Not placed at a step:
Member: phosphomethylpyrimidine synthase (EC 4.1.99.17). Genes: thiC (AciPR4_1764, E8V4U2)
  5-amino-1-(5-phospho-beta-D-ribosyl)imidazole + S-adenosyl-L-methionine = 4-amino-2-methyl-5-(phosphooxymethyl)pyrimidine + CO + 5'-deoxyadenosine + formate + L-methionine + 3 H(+) [RHEA:24840]
Member: thiazole synthase (EC 2.8.1.10). Genes: thiG (AciPR4_2470, E8UZH0)
  [ThiS sulfur-carrier protein]-C-terminal-Gly-aminoethanethioate + 2-iminoacetate + 1-deoxy-D-xylulose 5-phosphate = [ThiS sulfur-carrier protein]-C-terminal Gly-Gly + 2-[(2R,5Z)-2-carboxy-4-methylthiazol-5(2H)-ylidene]ethyl phosphate + 2 H2O + H(+) [RHEA:26297]

Pathway: thiamine diphosphate biosynthesis (cofactor biosynthesis) in Terriglobus saanensis SP1PR4.
